Benzoate degradation in Sclerotinia sclerotiorum (strain ATCC 18683 / 1980 / Ss-1)
Subsystem of Path2Models BMID000000141736, a genome-scale metabolic model of Sclerotinia sclerotiorum (strain ATCC 18683 / 1980 / Ss-1). It holds 5 reactions and 7 genes.
The model assigns no subsystems; reactions are grouped by the KEGG pathway of their KEGG reaction, so a group may be only a fragment of its pathway. Arrows are two-way because the pipeline did not curate directions.

reaction | equation | compartment | EC | gene rule | PMID
(S)-3-Hydroxybutanoyl-CoA hydro-lyase | H2O + crotonoyl-CoA(4-) ⇌ (S)-3-hydroxybutanoyl-CoA(4-) | intracellular | 4.2.1.-, 4.2.1.116, 4.2.1.17, 4.2.1.55 | SS1G_00237 | -
(S)-3-Hydroxybutanoyl-CoA:NADP+ oxidoreductase | H(+) + acetoacetyl-CoA(4-) + NADPH ⇌ (S)-3-hydroxybutanoyl-CoA(4-) + NADP(+) | intracellular | 1.1.1.157, 1.1.1.35 | SS1G_00672 | -
benzoate,NADPH:oxygen oxidoreductase (4-hydroxylating) | H(+) + benzoate + dioxygen + NADPH ⇌ 4-hydroxybenzoate + H2O + NADP(+) | intracellular | 1.14.13.12 | SS1G_01843 | -
Acetyl-CoA:acetyl-CoA C-acetyltransferase | CoA + acetoacetyl-CoA(4-) ⇌ 2 acetyl-CoA(4-) | intracellular | 2.3.1.16, 2.3.1.9 | SS1G_02923 or SS1G_12152 | -
Catechol:oxygen 1,2-oxidoreductase(decyclizing) | 2 H(+) + cis,cis-muconate ⇌ catechol + dioxygen | intracellular | 1.13.11.1 | SS1G_02776 or SS1G_13312 | -